Organism: Rattus norvegicus (translated from human by orthology)

Regulation collected from pathway and interaction resources:
- Gsk3b acts on [this gene product] [BioGRID, HINT, HPRD, InnateDB, IntAct, Lit-BM-17, PhosphoPoint, SPIKE; PMID 11004522, 15147888, 20596670, 17139249, 17145710]
- A0A8I5ZXM5 acts on [this gene product] [HINT, HPRD, PhosphoPoint; PMID 12927815, 20596670]
- A6J4J4 acts on [this gene product] [SPIKE; PMID 17525332]
- Myc (Myc proto-oncogene protein) activates [this gene product] [SPIKE; PMID 17093053]
- Pcm1 activates [this gene product] [SIGNOR; PMID 12403812]
- Prkaca acts on [this gene product] [HPRD, PhosphoPoint; PMID 12927815]
- A0A0G2JSI8 regulates transcription of [this gene product] [HTRIdb; PMID 20610535]
- Binding partners, no direction known: Abi1 [HPRD, SPIKE; PMID 15048123]; Bicd1 [HPRD, SPIKE; PMID 17139249]; Rtraf [HPRD, Lit-BM-17, SPIKE; PMID 15147888, 17145710]

Target: Nin
Identifier: A0A8I6A538